Organism: Xanthomonas pisi. Proteins placed by automatic annotation (unreviewed entries).

Member: dTDP-4-dehydrorhamnose 3,5-epimerase (EC 5.1.3.13). Genes: rfbC (XpiCFBP4643_11385, A0A2S7D3B0)
  dTDP-4-dehydro-6-deoxy-alpha-D-glucose = dTDP-4-dehydro-beta-L-rhamnose [RHEA:16969]
Member: dTDP-4-dehydrorhamnose reductase (EC 1.1.1.133). Genes: rfbD (XpiCFBP4643_11390, A0A2S7D335)
  dTDP-beta-L-rhamnose + NADP(+) = dTDP-4-dehydro-beta-L-rhamnose + NADPH + H(+) [RHEA:21796]

Pathway: dTDP-L-rhamnose biosynthesis (carbohydrate biosynthesis) in Xanthomonas pisi.
